Fatty acid beta-oxidation in Streptomyces qaidamensis

Class: Lipid metabolism. Proteins placed by automatic annotation (unreviewed entries).

Member: 3-hydroxyacyl-CoA dehydrogenase (EC 1.1.1.35). Genes: A4E84_30875 (A0A143C7Y1), A4E84_34605 (A0A143C9S4)
  a (3S)-3-hydroxyacyl-CoA + NAD(+) = a 3-oxoacyl-CoA + NADH + H(+) [RHEA:22432]
